MapMan bin: RNA processing > spliceosome-mediated pre-mRNA splicing > spliceosome disassembly > RNA helicase *(Prp16)
Species: Solanum tuberosum
Database: MapMan bin assignment (Mercator4 v7, UniTato)
Identifier: 15.1.4.2
Parent bin: RNA processing > spliceosome-mediated pre-mRNA splicing > spliceosome disassembly

Genes assigned to this bin (2):
- Soltu.DM.10G030350
- Soltu.DM.12G005490
